# Clade-specific metabolism > Brassicaceae > glucosinolate biosynthesis > methylthioalkylmalate isomerase heterodimer > small subunit

Organism: Davidia involucrata
Source: MapMan bin assignment (PLAZA 5.0)

Genes assigned to this bin (2):
- Dinv21650
- Dinv39162

Identifier: 30.1.1.3.2
Parent bin: Clade-specific metabolism > Brassicaceae > glucosinolate biosynthesis > methylthioalkylmalate isomerase heterodimer
